L-asparagine biosynthesis in Mayetiola destructor

Class: Amino-acid biosynthesis. Proteins placed by automatic annotation (unreviewed entries).

Sub-pathway: L-asparagine from L-aspartate (L-Gln route)
Step 1 of 1: asparagine synthase (glutamine-hydrolyzing) (EC 6.3.5.4). Genes: asns (V5SKI5)
  L-aspartate + L-glutamine + ATP + H2O = L-asparagine + L-glutamate + AMP + diphosphate + H(+) [RHEA:12228]
